Regulon: Tp1g25210 targets
Species: Thellungiella parvula
Database: PlantRegMap
Method: promoter motif matches that lie in conserved elements or pass the FunTFBS conservation filter

Targets with a functional binding site (FunTFBS) (29):
Tp5g13410, Tp5g04270, Tp4g21820, Tp5g05790, Tp1g17150, Tp5g27870, Tp3g07200, Tp6g15620, Tp1g38440, Tp6g16550, Tp6g07700, Tp5g20920, Tp7g17610, Tp1g34210, Tp5g10080, Tp1g22630, Tp1g15720, Tp3g00300, Tp4g27700, Tp1g20070, Tp2g28760, Tp5g24520, Tp7g24080, Tp6g03300, Tp6g35510,
Tp2g07890, Tp5g04260, Tp1g41060, Tp2g05000

Targets with a motif in a conserved element (110):
Tp5g28930, Tp2g17320, Tp1g04530, Tp3g23440, Tp5g04250, Tp1g12610, Tp3g23430, Tp6g05620, Tp1g08030, Tp3g11200, Tp3g06430, Tp6g38190, Tp1g31990, Tp5g29170, Tp3g16480, Tp1g34440, Tp1g35620, Tp2g24290, Tp5g08700, Tp3g31170, Tp7g10990, Tp4g08770, Tp3g29120, Tp3g10210, Tp1g27620,
Tp6g27950, Tp2g30360, Tp6g37600, Tp6g13560, Tp4g27070, Tp3g06440, Tp6g40770, Tp4g04400, Tp5g13670, Tp1g18300, Tp4g19940, Tp2g04800, Tp3g20170, Tp2g08900, Tp1g05350, Tp5g24610, Tp5g00380, Tp1g05360, Tp5g25590, Tp3g20550, Tp2g04680, Tp2g29750, Tp1g08160, Tp6g22580, Tp5g06040,
Tp5g02890, Tp5g10310, Tp7g37000, Tp4g16340, Tp7g12490, Tp7g28380, Tp7g23920, Tp7g26220, Tp4g00150, Tp1g20250, Tp2g26810, Tp7g27350, Tp6g13480, Tp1g15980, Tp3g19650, Tp6g12300, Tp1g00460, Tp6g21350, Tp3g04500, Tp3g16040, Tp3g02780, Tp2g29260, Tp7g27360, Tp2g22470, Tp2g23200,
Tp7g19230, Tp4g28400, Tp1g15370, Tp6g17480, Tp5g22470, Tp7g28440, Tp7g02870, Tp6g37640, Tp1g38750, Tp6g40150, Tp4g18530, Tp7g19210, Tp4g17290, Tp1g08040, Tp3g15580, Tp4g16530, Tp2g13940, Tp1g37370, Tp6g17070, Tp3g00240, Tp5g29450, Tp5g07160, Tp5g14500, Tp3g00170, Tp2g25240,
Tp4g21540, Tp3g04510, Tp6g37510, Tp6g17470, Tp2g27180, Tp4g21830, Tp4g10970, Tp2g09290, Tp5g08000, Tp2g16590
